# Protein biosynthesis > organelle machinery > plastidial ribosome > large ribosomal subunit proteome > component psRPL34

Organism: Solanum tuberosum
Source: MapMan bin assignment (PLAZA 5.0)

Genes assigned to this bin (1):
- LOC102588229 (50S ribosomal protein L34, chloroplastic)

Identifier: 17.7.2.1.29
Parent bin: Protein biosynthesis > organelle machinery > plastidial ribosome > large ribosomal subunit proteome
